Organism: Beta vulgaris
Source: MapMan bin assignment (PLAZA 5.0)

Genes assigned to this bin (2):
- EL10Ac7g17802
- EL10Ac1g01471

MapMan bin: Carbohydrate metabolism > fermentation > acetic acid biosynthesis > alcohol dehydrogenase (ADH)
Identifier: 3.11.1.2
Parent bin: Carbohydrate metabolism > fermentation > acetic acid biosynthesis
